Organism: Prunus persica
Source: PlantRegMap
Method: promoter scan with the factor's binding motif, no further support

Genes with the motif in their promoter (340):
Prupe.7G160200 Prupe.1G243600 Prupe.2G048200 Prupe.4G102100 Prupe.5G083000 Prupe.1G069100 Prupe.3G268700 Prupe.4G235900 Prupe.3G258500 Prupe.7G046000 Prupe.7G244100 Prupe.3G078600 Prupe.6G090800 Prupe.5G026200 Prupe.1G038800 Prupe.3G118100 Prupe.1G006400 Prupe.5G120000 Prupe.6G210000 Prupe.2G145400 Prupe.8G070100 Prupe.2G263100 Prupe.1G143900 Prupe.4G255300 Prupe.3G282300
Prupe.2G021300 Prupe.8G193000 Prupe.6G184500 Prupe.7G197900 Prupe.1G167600 Prupe.3G311700 Prupe.5G012700 Prupe.4G169400 Prupe.7G138400 Prupe.4G150200 Prupe.1G424900 Prupe.4G001100 Prupe.7G216600 Prupe.4G143700 Prupe.2G076100 Prupe.4G046200 Prupe.6G083700 Prupe.1G262700 Prupe.3G221800 Prupe.1G537100 Prupe.4G111700 Prupe.7G033700 Prupe.5G099800 Prupe.5G189900 Prupe.5G220300
Prupe.1G241100 Prupe.1G278500 Prupe.4G229600 Prupe.2G088500 Prupe.6G026100 Prupe.3G261700 Prupe.2G272500 Prupe.1G074500 Prupe.8G159300 Prupe.1G469700 Prupe.1G470700 Prupe.2G112400 Prupe.2G236000 Prupe.7G168700 Prupe.1G489000 Prupe.8G114100 Prupe.2G235400 Prupe.1G122900 Prupe.1G359500 Prupe.8G163200 Prupe.6G194300 Prupe.7G135700 Prupe.1G576400 Prupe.2G267900 Prupe.6G049500
Prupe.3G132900 Prupe.1G390900 Prupe.1G057100 Prupe.7G097900 Prupe.1G058100 Prupe.4G027200 Prupe.2G314600 Prupe.3G293200 Prupe.5G045300 Prupe.3G275900 Prupe.1G400300 Prupe.7G020600 Prupe.2G016800 Prupe.8G207700 Prupe.1G131400 Prupe.1G128600 Prupe.1G240600 Prupe.4G143100 Prupe.6G240200 Prupe.2G164800 Prupe.3G258400 Prupe.5G035500 Prupe.2G274600 Prupe.6G150300 Prupe.1G207900
Prupe.4G261700 Prupe.8G146700 Prupe.6G317400 Prupe.7G005400 Prupe.3G105500 Prupe.1G572000 Prupe.2G132900 Prupe.1G199500 Prupe.2G304000 Prupe.1G468100 Prupe.6G049600 Prupe.4G121800 Prupe.1G275200 Prupe.1G127700 Prupe.6G098500 Prupe.6G170700 Prupe.4G151600 Prupe.1G507400 Prupe.4G066900 Prupe.3G291300 Prupe.5G186700 Prupe.1G430100 Prupe.6G348900 Prupe.4G011100 Prupe.1G292600
Prupe.4G144300 Prupe.5G229000 Prupe.5G171300 Prupe.4G189900 Prupe.1G148500 Prupe.1G166200 Prupe.4G169800 Prupe.1G119900 Prupe.5G160600 Prupe.8G107000 Prupe.4G164200 Prupe.2G098000 Prupe.1G453300 Prupe.3G138600 Prupe.2G325200 Prupe.4G148500 Prupe.3G213000 Prupe.8G082800 Prupe.2G159800 Prupe.6G219300 Prupe.2G172300 Prupe.6G017700 Prupe.3G249100 Prupe.6G193900 Prupe.1G234200
Prupe.2G127400 Prupe.8G014500 Prupe.6G166800 Prupe.2G262300 Prupe.4G095800 Prupe.1G360900 Prupe.1G360000 Prupe.8G064200 Prupe.8G184300 Prupe.5G196900 Prupe.1G224400 Prupe.1G568200 Prupe.3G077600 Prupe.6G038000 Prupe.7G067200 Prupe.7G207300 Prupe.2G127800 Prupe.2G164500 Prupe.4G163700 Prupe.8G015200 Prupe.2G175500 Prupe.4G031800 Prupe.7G070400 Prupe.1G169600 Prupe.1G168900
Prupe.8G001200 Prupe.1G305100 Prupe.7G012300 Prupe.7G265000 Prupe.4G168700 Prupe.3G207600 Prupe.4G075100 Prupe.5G117000 Prupe.3G249200 Prupe.8G015700 Prupe.5G127300 Prupe.1G119400 Prupe.5G208500 Prupe.1G271500 Prupe.8G209300 Prupe.7G016400 Prupe.4G117000 Prupe.6G112100 Prupe.1G574400 Prupe.2G087500 Prupe.3G305100 Prupe.4G091300 Prupe.1G567600 Prupe.4G137000 Prupe.6G171300
Prupe.2G250400 Prupe.2G271600 Prupe.1G485900 Prupe.4G041400 Prupe.1G130500 Prupe.4G281500 Prupe.8G245000 Prupe.7G060600 Prupe.7G233900 Prupe.8G094900 Prupe.4G166500 Prupe.4G117900 Prupe.3G136500 Prupe.1G085800 Prupe.7G112400 Prupe.3G157600 Prupe.6G196100 Prupe.3G040100 Prupe.1G275100 Prupe.1G000700 Prupe.3G224600 Prupe.3G141600 Prupe.8G156400 Prupe.1G157000 Prupe.7G209700
Prupe.6G146400 Prupe.6G080300 Prupe.4G072900 Prupe.6G060100 Prupe.4G201100 Prupe.6G103700 Prupe.2G310100 Prupe.5G019800 Prupe.6G292900 Prupe.1G540900 Prupe.4G246300 Prupe.8G066700 Prupe.3G164600 Prupe.7G131500 Prupe.6G026700 Prupe.8G095400 Prupe.1G248700 Prupe.1G320600 Prupe.1G528300 Prupe.3G238900 Prupe.3G073100 Prupe.3G145800 Prupe.6G219600 Prupe.5G130700 Prupe.2G011700
Prupe.1G015900 Prupe.7G168900 Prupe.1G455000 Prupe.8G022100 Prupe.5G130400 Prupe.5G067400 Prupe.2G117700 Prupe.2G125200 Prupe.5G226900 Prupe.2G045700 Prupe.5G118600 Prupe.6G089000 Prupe.5G054200 Prupe.1G294000 Prupe.2G027400 Prupe.6G333900 Prupe.3G149100 Prupe.2G005000 Prupe.6G115600 Prupe.8G206200 Prupe.3G141300 Prupe.8G074300 Prupe.7G173800 Prupe.5G236100 Prupe.5G154200
Prupe.1G000600 Prupe.1G509100 Prupe.6G249000 Prupe.8G064000 Prupe.5G208800 Prupe.8G097000 Prupe.3G029300 Prupe.6G334100 Prupe.5G119700 Prupe.6G086500 Prupe.5G183700 Prupe.4G110300 Prupe.1G043400 Prupe.6G106000 Prupe.4G033600 Prupe.8G060400 Prupe.2G127500 Prupe.2G303800 Prupe.6G154800 Prupe.8G043400 Prupe.7G184800 Prupe.7G223300 Prupe.2G062100 Prupe.4G175700 Prupe.1G441000
Prupe.4G034300 Prupe.1G158700 Prupe.1G482700 Prupe.6G349900 Prupe.6G282500 Prupe.6G123600 Prupe.8G094500 Prupe.1G537400 Prupe.5G078000 Prupe.1G157800 Prupe.1G440100 Prupe.6G131900 Prupe.1G512200 Prupe.1G389100 Prupe.4G092800 Prupe.6G331700 Prupe.6G358800 Prupe.8G061800 Prupe.1G106700 Prupe.6G267200 Prupe.2G256700 Prupe.8G143600 Prupe.1G394900 Prupe.4G150300 Prupe.6G171400
Prupe.1G508500 Prupe.5G161000 Prupe.6G171500 Prupe.1G114400 Prupe.2G291600 Prupe.3G065300 Prupe.6G076600 Prupe.7G026400 Prupe.1G237100 Prupe.6G192400 Prupe.3G054800 Prupe.1G372700 Prupe.6G017500 Prupe.6G223200 Prupe.1G218600

Regulon: Prupe.2G058500 targets
